One subsystem of EMBL GEMs Orenia marismortui DSM 5156, a genome-scale metabolic model of Orenia marismortui DSM 5156: 10 reactions and 11 genes.
The model file names no subsystems; reactions are grouped by the subsystem or pathway that their identifiers have in BiGG, VMH, KEGG or MetaCyc, so a group may be only a fragment of its pathway.

1. Glucose 6-phosphate dehydrogenase, EC 1.1.1.49
   D-Glucose 6-phosphate + Nicotinamide adenine dinucleotide phosphate ⇌ 6-phospho-D-glucono-1,5-lactone + H+ + Nicotinamide adenine dinucleotide phosphate - reduced  (cytosol)
   Genes: WP_018249059.1

2. 6-phosphogluconolactonase, EC 3.1.1.31
   6-phospho-D-glucono-1,5-lactone + H2O → 6-Phospho-D-gluconate + H+  (cytosol)
   Genes: WP_018249275.1

3. Phosphogluconate dehydrogenase, EC 1.1.1.44
   6-Phospho-D-gluconate + Nicotinamide adenine dinucleotide phosphate → CO2 + Nicotinamide adenine dinucleotide phosphate - reduced + D-Ribulose 5-phosphate  (cytosol)
   Genes: WP_018249060.1

4. Ribulose 5-phosphate 3-epimerase, EC 5.1.3.1
   D-Ribulose 5-phosphate ⇌ D-Xylulose 5-phosphate  (cytosol)
   Genes: WP_018247318.1

5. Transketolase, EC 2.2.1.1
   Alpha-D-Ribose 5-phosphate + D-Xylulose 5-phosphate ⇌ Glyceraldehyde 3-phosphate + Sedoheptulose 7-phosphate  (cytosol)
   Genes: WP_018247503.1 or (WP_018248837.1 and WP_051076775.1)

6. Transaldolase, EC 2.2.1.2
   Glyceraldehyde 3-phosphate + Sedoheptulose 7-phosphate ⇌ D-Erythrose 4-phosphate + D-Fructose 6-phosphate  (cytosol)
   Genes: WP_018249966.1

7. Sedoheptulose 1,7-bisphosphate D-glyceraldehyde-3-phosphate-lyase, EC 4.1.2.13
   Sedoheptulose 1,7-bisphosphate ⇌ Dihydroxyacetone phosphate + D-Erythrose 4-phosphate  (cytosol)

8. Transketolase, EC 2.2.1.1
   D-Erythrose 4-phosphate + D-Xylulose 5-phosphate ⇌ D-Fructose 6-phosphate + Glyceraldehyde 3-phosphate  (cytosol)
   Genes: WP_018247503.1 or (WP_018248837.1 and WP_051076775.1)

9. Phosphofructokinase (s7p), EC 2.7.1.11
   ATP + Sedoheptulose 7-phosphate → ADP + H+ + Sedoheptulose 1,7-bisphosphate  (cytosol)
   Genes: WP_018247995.1 or WP_018249119.1

10. Ribose-5-phosphate isomerase, EC 5.3.1.6
   Alpha-D-Ribose 5-phosphate ⇌ D-Ribulose 5-phosphate  (cytosol)
   Genes: WP_018248207.1

Genes: WP_018249059.1, WP_018249060.1, WP_018247995.1, WP_018249119.1, WP_018249275.1, WP_018247318.1, WP_018248207.1, WP_018249966.1, WP_018247503.1, WP_018248837.1, WP_051076775.1

Subsystem: Pentose phosphate pathway